Glycogen biosynthesis in Tinamus guttatus

Class: Glycan biosynthesis. Proteins placed by automatic annotation (unreviewed entries).

Member: glycogen(starch) synthase (EC 2.4.1.11). Genes: N309_11758 (A0A099ZGX5)
  [(1->4)-alpha-D-glucosyl](n) + UDP-alpha-D-glucose = [(1->4)-alpha-D-glucosyl](n+1) + UDP + H(+) [RHEA:18549]
Member: UTP--glucose-1-phosphate uridylyltransferase (EC 2.7.7.9). Genes: N309_07241 (A0A099Z8M3)
  alpha-D-glucose 1-phosphate + UTP + H(+) = UDP-alpha-D-glucose + diphosphate [RHEA:19889]
